Organism: Streptomyces mobaraensis. Proteins placed by automatic annotation (unreviewed entries).

Sub-pathway: L-valine from pyruvate
Step 1 of 4: acetolactate synthase (EC 2.2.1.6). Genes: ilvN (FRZ00_25735, A0A5N5W1U6), FRZ00_25740 (A0A5N5W251)
  2 pyruvate + H(+) = (2S)-2-acetolactate + CO2 [RHEA:25249]
Step 2 of 4: ketol-acid reductoisomerase (NADP(+)) (EC 1.1.1.86); ketol-acid reductoisomerase [NAD(P)(+)] (EC 1.1.1.383). Genes: ilvC (FRZ00_25730, A0A5N5W1T9)
  (2R)-2,3-dihydroxy-3-methylbutanoate + NADP(+) = (2S)-2-acetolactate + NADPH + H(+) [RHEA:22068]
  (2R,3R)-2,3-dihydroxy-3-methylpentanoate + NADP(+) = (S)-2-ethyl-2-hydroxy-3-oxobutanoate + NADPH + H(+) [RHEA:13493]
Step 3 of 4: dihydroxy-acid dehydratase (EC 4.2.1.9). Genes: ilvD (FRZ00_10900, A0A5N5WAV1)
  (2R,3R)-2,3-dihydroxy-3-methylpentanoate = (S)-3-methyl-2-oxopentanoate + H2O [RHEA:27694]
  (2R)-2,3-dihydroxy-3-methylbutanoate = 3-methyl-2-oxobutanoate + H2O [RHEA:24809]
Step 4 of 4: branched-chain-amino-acid transaminase (EC 2.6.1.42). Genes: FRZ00_25605 (A0A5N5W381)
  L-isoleucine + 2-oxoglutarate = (S)-3-methyl-2-oxopentanoate + L-glutamate [RHEA:24801]
  L-leucine + 2-oxoglutarate = 4-methyl-2-oxopentanoate + L-glutamate [RHEA:18321]
  L-valine + 2-oxoglutarate = 3-methyl-2-oxobutanoate + L-glutamate [RHEA:24813]
Step 4 of 4: branched-chain-amino-acid transaminase (EC 2.6.1.42). Genes: FRZ00_30540 (A0A5N5VZJ1)
  L-isoleucine + 2-oxoglutarate = (S)-3-methyl-2-oxopentanoate + L-glutamate [RHEA:24801]
  L-valine + 2-oxoglutarate = 3-methyl-2-oxobutanoate + L-glutamate [RHEA:24813]
  L-leucine + 2-oxoglutarate = 4-methyl-2-oxopentanoate + L-glutamate [RHEA:18321]

Not placed at a step:
Other members. Genes: FRZ00_14385 (A0A5N5W8W5)

Pathway: L-valine biosynthesis (amino-acid biosynthesis) in Streptomyces mobaraensis.
